# Cell cycle organisation > cytokinesis > preprophase microtubule organization > TON1-TRM-PP2A (TTP) preprophase band formation complex > scaffolding component PP2A-phosphatase

Organism: Hordeum vulgare
Source: MapMan bin assignment (PLAZA 5.0)

Genes assigned to this bin (1):
- Horvu_MOREX_5H01G286900

Identifier: 13.4.1.2.4
Parent bin: Cell cycle organisation > cytokinesis > preprophase microtubule organization > TON1-TRM-PP2A (TTP) preprophase band formation complex
